A KEGG organism pathway
Organism: Streptomyces vinaceus (Prokaryotes > Bacteria > Actinomycetota > Streptomyces)
Derived from the reference map by orthology, which does not show that the pathway is active here.

## Genes
  CP980_09580: ribonuclease III [K03685; EC 3.1.26.3]
  CP980_21500: oligoribonuclease [K13288; EC 3.1.-.-]

The pathway described above: Ribosome biogenesis in eukaryotes - Streptomyces vinaceus
KEGG pathway svn03008
Class: Genetic Information Processing > Translation
